A KEGG organism pathway
Organism: Kineococcus sp. DHX-1
Derived from the reference map by orthology, which does not show that the pathway is active here.
Only part of this genome's gene assignments is listed here.

## Reactions
* D-Ribose 5-phosphate + D-Glyceraldehyde 3-phosphate + L-Glutamine => Pyridoxal phosphate. D-Ribose 5-phosphate + D-Glyceraldehyde 3-phosphate + L-Glutamine <=> Pyridoxal phosphate + L-Glutamate + 3 H2O + Orthophosphate (R10089, EC 4.3.3.6). Catalysed by pyridoxal 5'-phosphate synthase pdxS subunit: pdxS (ACFEMC_08750).

The pathway described above: Vitamin B6 metabolism - Kineococcus sp. DHX-1
KEGG pathway kih00750
Class: Metabolism > Metabolism of cofactors and vitamins
